Peptidoglycan biosynthesis in Neoakkermansia glycaniphila

Class: Cell wall biogenesis. Proteins placed by automatic annotation (unreviewed entries).

Member: D-alanine--D-alanine ligase (EC 6.3.2.4). Genes: ddl (PYTT_0942, A0A1C7PCL1)
  2 D-alanine + ATP = D-alanyl-D-alanine + ADP + phosphate + H(+) [RHEA:11224]
Member: UDP-N-acetylmuramoyl-L-alanine--D-glutamate ligase (EC 6.3.2.9). Genes: murD (PYTT_0948, A0A1C7PGR4)
  UDP-N-acetyl-alpha-D-muramoyl-L-alanine + D-glutamate + ATP = UDP-N-acetyl-alpha-D-muramoyl-L-alanyl-D-glutamate + ADP + phosphate + H(+) [RHEA:16429]
Member: UDP-N-acetylglucosamine 1-carboxyvinyltransferase (EC 2.5.1.7). Genes: murA (PYTT_2499, A0A1C7PEL0)
  phosphoenolpyruvate + UDP-N-acetyl-alpha-D-glucosamine = UDP-N-acetyl-3-O-(1-carboxyvinyl)-alpha-D-glucosamine + phosphate [RHEA:18681]
Member: UDP-N-acetylmuramate--L-alanine ligase (EC 6.3.2.8); UDP-N-acetylmuramate dehydrogenase (EC 1.3.1.98). Genes: murC (PYTT_0944, A0A1C7PCM3)
  UDP-N-acetyl-alpha-D-muramate + L-alanine + ATP = UDP-N-acetyl-alpha-D-muramoyl-L-alanine + ADP + phosphate + H(+) [RHEA:23372]
  UDP-N-acetyl-alpha-D-muramate + NADP(+) = UDP-N-acetyl-3-O-(1-carboxyvinyl)-alpha-D-glucosamine + NADPH + H(+) [RHEA:12248]
Member: UDP-N-acetylmuramoyl-L-alanyl-D-glutamate--2,6-diaminopimelate ligase (EC 6.3.2.13). Genes: murE (PYTT_0951, A0A1C7PCW7)
  UDP-N-acetyl-alpha-D-muramoyl-L-alanyl-D-glutamate + meso-2,6-diaminopimelate + ATP = UDP-N-acetyl-alpha-D-muramoyl-L-alanyl-gamma-D-glutamyl-meso-2,6-diaminopimelate + ADP + phosphate + H(+) [RHEA:23676]
Member: UDP-N-acetylmuramoyl-tripeptide--D-alanyl-D-alanine ligase (EC 6.3.2.10). Genes: murF (PYTT_0950, A0A1C7PCI1)
  D-alanyl-D-alanine + UDP-N-acetyl-alpha-D-muramoyl-L-alanyl-gamma-D-glutamyl-meso-2,6-diaminopimelate + ATP = UDP-N-acetyl-alpha-D-muramoyl-L-alanyl-gamma-D-glutamyl-meso-2,6-diaminopimeloyl-D-alanyl-D-alanine + ADP + phosphate + H(+) [RHEA:28374]
Member: phospho-N-acetylmuramoyl-pentapeptide-transferase (EC 2.7.8.13). Genes: mraY (PYTT_0949, A0A1C7PCK4)
  UDP-N-acetyl-alpha-D-muramoyl-L-alanyl-gamma-D-glutamyl-meso-2,6-diaminopimeloyl-D-alanyl-D-alanine + di-trans,octa-cis-undecaprenyl phosphate = di-trans,octa-cis-undecaprenyl diphospho-N-acetyl-alpha-D-muramoyl-L-alanyl-D-glutamyl-meso-2,6-diaminopimeloyl-D-alanyl-D-alanine + UMP [RHEA:28386]
Member: undecaprenyldiphospho-muramoylpentapeptide beta-N-acetylglucosaminyltransferase (EC 2.4.1.227). Genes: murG (PYTT_0945, A0A1H6L855)
  di-trans,octa-cis-undecaprenyl diphospho-N-acetyl-alpha-D-muramoyl-L-alanyl-D-glutamyl-meso-2,6-diaminopimeloyl-D-alanyl-D-alanine + UDP-N-acetyl-alpha-D-glucosamine = di-trans,octa-cis-undecaprenyl diphospho-[N-acetyl-alpha-D-glucosaminyl-(1->4)]-N-acetyl-alpha-D-muramoyl-L-alanyl-D-glutamyl-meso-2,6-diaminopimeloyl-D-alanyl-D-alanine + UDP + H(+) [RHEA:31227]
Other members. Genes: PYTT_0160 (A0A1C7PF26), PYTT_0044 (A0A1H6K3X9), murJ (PYTT_0089, A0A1H6K5Q5), PYTT_0810 (A0A1H6KUM9), PYTT_1272 (A0A1H6LKY7), PYTT_1805 (A0A1H6LW62), PYTT_1917 (A0A1H6LYY8), PYTT_2103 (A0A1H6MD55), PYTT_2104 (A0A1H6MES7)
